Steroid degradation - Luteitalea pratensis
KEGG pathway abac00984
Organism: Luteitalea pratensis (Prokaryotes > Bacteria > Acidobacteriota > Luteitalea)
Projected from a reference pathway through KEGG orthologs, so not all of it need apply to this organism.
Class: Metabolism > Xenobiotics biodegradation and metabolism

Reactions
  Cholesterol => Cholest-4-en-3-one. Cholesterol + Oxygen <=> Cholest-4-en-3-one + Hydrogen peroxide (R01459, EC 1.1.3.6). Catalysed by cholesterol oxidase: choA (LuPra_02327).
  3-[(3aS,4S,5R,7aS)-5-Hydroxy-7a-methyl-1-oxooctahydro-1H-inden-4-yl]-3-oxopropanoyl-CoA => Acetyl-CoA + (3aS,4S,5R,7aS)-5-Hydroxy-7a-methyl-1-oxooctahydro-1H-indene-4-carboxyl-CoA. 3-[(3aS,4S,5R,7aS)-5-Hydroxy-7a-methyl-1-oxooctahydro-1H-inden-4-yl]-3-oxopropanoyl-CoA + CoA <=> (3aS,4S,5R,7aS)-5-Hydroxy-7a-methyl-1-oxooctahydro-1H-indene-4-carboxyl-CoA + Acetyl-CoA (R13479, EC 2.3.1.16). Catalysed by acetyl-CoA acyltransferase: fadA (LuPra_05980).
  9-Carboxy-6-methyl-3,7-dioxononanoyl-CoA => Acetyl-CoA + 7-Carboxy-4-methyl-5-oxoheptanoyl-CoA. 9-Carboxy-6-methyl-3,7-dioxononanoyl-CoA + CoA <=> 7-Carboxy-4-methyl-5-oxoheptanoyl-CoA + Acetyl-CoA (R13483, EC 2.3.1.16). Catalysed by acetyl-CoA acyltransferase: fadA.
  3,24-Dioxocholest-4-en-26-oyl-CoA => Propanoyl-CoA + 3-Oxochol-4-en-24-oyl-CoA. 3,24-Dioxocholest-4-en-26-oyl-CoA + CoA <=> 3-Oxochol-4-en-24-oyl-CoA + Propanoyl-CoA (R13467, EC 2.3.1.16). Catalysed by acetyl-CoA acyltransferase: fadA.
  3,22-Dioxochol-4-en-24-oyl-CoA => Acetyl-CoA + 3-Oxopregnene-20-carboxyl-CoA. 3,22-Dioxochol-4-en-24-oyl-CoA + CoA <=> 3-Oxopregnene-20-carboxyl-CoA + Acetyl-CoA (R13471, EC 2.3.1.16). Catalysed by acetyl-CoA acyltransferase: fadA.
